EMBL GEMs Lactococcus piscium MKFS47: Fatty Acid Metabolism
Organism: Lactococcus piscium MKFS47
4 reactions.
The model file names no subsystems; reactions are grouped by the subsystem or pathway that their identifiers have in BiGG, VMH, KEGG or MetaCyc, so a group may be only a fragment of its pathway.

1. Stearoyl CoA desaturase  n C180CoA   n C181CoA (DESAT18), EC 1.14.19.1
   H+ + Nicotinamide adenine dinucleotide phosphate - reduced + O2 + Stearoyl-CoA (n-C18:0CoA) => 2 H2O + Nicotinamide adenine dinucleotide phosphate + Octadecenoyl-CoA (n-C18:1CoA)  (cytosol)

2. FAO10
   ATP + 9 Coenzyme A + 7 Flavin adenine dinucleotide oxidized + 8 H2O + 8 Nicotinamide adenine dinucleotide + Octadecenoate (n-C18:1) => 9 Acetyl-CoA + AMP + 7 Flavin adenine dinucleotide reduced + 8 H+ + 8 Nicotinamide adenine dinucleotide - reduced + Diphosphate  (cytosol)

3. FAS200
   3 H+ + Malonyl-CoA + 2 Nicotinamide adenine dinucleotide phosphate - reduced + Octadecanoate (n-C18:0) => CO2 + Coenzyme A + H2O + 2 Nicotinamide adenine dinucleotide phosphate + Arachidic acid  (cytosol)

4. PLCD
   H2O + Phosphatidyl 1D myo inositol => 1,2-Diacyl-sn-glycerol (dihexadecanoyl, n-C16:0) + H+ + 1D-myo-Inositol 1-phosphate  (cytosol)